Dimethylallyl diphosphate biosynthesis in Scrofimicrobium canadense

Class: Isoprenoid biosynthesis. Proteins placed by automatic annotation (unreviewed entries).

Sub-pathway: dimethylallyl diphosphate from (2E)-4-hydroxy-3-methylbutenyl diphosphate
Step 1 of 1: 4-hydroxy-3-methylbut-2-enyl diphosphate reductase (EC 1.17.7.4). Genes: ispH (FYJ24_01350, A0A6N7VR43)
  dimethylallyl diphosphate + 2 oxidized [2Fe-2S]-[ferredoxin] + H2O = (2E)-4-hydroxy-3-methylbut-2-enyl diphosphate + 2 reduced [2Fe-2S]-[ferredoxin] + 2 H(+) [RHEA:24825]
  isopentenyl diphosphate + 2 oxidized [2Fe-2S]-[ferredoxin] + H2O = (2E)-4-hydroxy-3-methylbut-2-enyl diphosphate + 2 reduced [2Fe-2S]-[ferredoxin] + 2 H(+) [RHEA:24488]
